Target: Snx7
Organism: Mus musculus (translated from human by orthology)
Evidence: text mining, prediction, high-throughput screens or automatic expansion of pathway diagrams; not curated as such by hand
Identifier: Q9CY18
Protein name: Sorting nexin-7

Text-mined or predicted regulation:
Tp53 (Cellular tumor antigen p53) regulates transcription of Snx7 [PAZAR, DoRothEA confidence D; PMID 21394211]
Transcription factors without a cited paper, each regulates transcription of Snx7: Cebpa, E2f1, Egr1, Ets1, Foxa1, Gata2, Gata3, Hnf4a, Mitf, Prdm14, Sox2, Stat1, Tfap2c [PAZAR, DoRothEA confidence D]; Ctcf [ARACNe-GTEx, PAZAR, DoRothEA confidence D]